Organism: Desulfacinum hydrothermale DSM 13146. Proteins placed by automatic annotation (unreviewed entries).

Sub-pathway: iminoaspartate from L-aspartate (oxidase route)
Step 1 of 1: L-aspartate oxidase (EC 1.4.3.16). Genes: SAMN02746041_01666 (A0A1W1XGK3)
  L-aspartate + O2 = iminosuccinate + H2O2 [RHEA:25876]

Sub-pathway: nicotinate D-ribonucleotide from nicotinate
Step 1 of 1: nicotinate phosphoribosyltransferase (EC 6.3.4.21). Genes: SAMN02746041_01769 (A0A1W1XHV3)
  5-phospho-alpha-D-ribose 1-diphosphate + nicotinate + ATP + H2O = nicotinate beta-D-ribonucleotide + ADP + phosphate + diphosphate [RHEA:36163]

Sub-pathway: nicotinate D-ribonucleotide from quinolinate
Step 1 of 1: nicotinate-nucleotide diphosphorylase (carboxylating) (EC 2.4.2.19). Genes: SAMN02746041_00525 (A0A1W1X4E3)
  nicotinate beta-D-ribonucleotide + CO2 + diphosphate = quinolinate + 5-phospho-alpha-D-ribose 1-diphosphate + 2 H(+) [RHEA:12733]

Sub-pathway: deamido-NAD(+) from nicotinate D-ribonucleotide
Step 1 of 1: nicotinate-nucleotide adenylyltransferase (EC 2.7.7.18). Genes: nadD (SAMN02746041_01279, A0A1W1XCI3)
  nicotinate beta-D-ribonucleotide + ATP + H(+) = deamido-NAD(+) + diphosphate [RHEA:22860]

Sub-pathway: NAD(+) from deamido-NAD(+) (L-Gln route)
Step 1 of 1: NAD(+) synthase (glutamine-hydrolyzing) (EC 6.3.5.1). Genes: nadE (SAMN02746041_03054, A0A1W1XV06)
  deamido-NAD(+) + L-glutamine + ATP + H2O = L-glutamate + AMP + diphosphate + NAD(+) + H(+) [RHEA:24384]

Sub-pathway: NAD(+) from deamido-NAD(+) (ammonia route)
Step 1 of 1: NAD(+) synthase (EC 6.3.1.5). Genes: nadE (SAMN02746041_00423, A0A1W1X1V6)
  deamido-NAD(+) + NH4(+) + ATP = AMP + diphosphate + NAD(+) + H(+) [RHEA:21188]

Not placed at a step:
Other members. Genes: SAMN02746041_02019 (A0A1W1XL18)

Pathway: NAD(+) biosynthesis (cofactor biosynthesis) in Desulfacinum hydrothermale DSM 13146.
